O-Antigen nucleotide sugar biosynthesis - Paenibacillus swuensis
KEGG pathway pswu00541
Organism: Paenibacillus swuensis (Prokaryotes > Bacteria > Bacilli > Paenibacillus)
Derived from the reference map by orthology, which does not show that the pathway is active here.
Class: Metabolism > Glycan biosynthesis and metabolism

The O-antigen is a repetitive glycan polymer with a repeat unit of two to six sugar residues, and comprises the outermost and immunogenic domain of the lipopolysaccharide (map00540). Most of the sugar residues are derived from nucleotide sugars and the genes for their biosynthesis seem to be well conserved among Gram-negative bacterial species. They include UDP-sugars synthesized from Glc-1P via UDP-Glc or from GlcNAc-1P via UDP-GlcNAc, GDP-sugars synthesized from Fru-6P via GDP-Man, and dTDP-sugars and CDP-sugars synthesized from Glc-1P via dTDP-Glc and CDP-Glc, respectively. CMP-sugars are also synthesized from UDP-GlcNAc. The O-antigen nucleotide sugar biosynthesis genes often form gene clusters with glycosyltransferase genes and other processing genes such as for translocation and polymerization.

dTDP-L-Rha biosynthesis, Glc-1P => dTDP-L-Rha (module M00793, complete in this genome):
1. D-Glucose 1-phosphate => dTDP-glucose. dTTP + D-Glucose 1-phosphate <=> Diphosphate + dTDP-glucose (R02328, EC 2.7.7.24). Catalysed by glucose-1-phosphate thymidylyltransferase: SY83_13160, SY83_07215.
2. dTDP-glucose => dTDP-4-oxo-6-deoxy-D-glucose. dTDP-glucose <=> dTDP-4-oxo-6-deoxy-D-glucose + H2O (R06513, EC 4.2.1.46). Catalysed by dTDP-glucose 4,6-dehydratase: SY83_13170.
3. dTDP-4-oxo-6-deoxy-D-glucose <=> dTDP-4-dehydro-beta-L-rhamnose (R06514, EC 5.1.3.13). Catalysed by dTDP-4-dehydrorhamnose 3,5-epimerase: SY83_13165.
4. dTDP-4-dehydro-beta-L-rhamnose => dTDP-L-rhamnose. dTDP-L-rhamnose + NADP+ <=> dTDP-4-dehydro-beta-L-rhamnose + NADPH + H+ (R02777, EC 1.1.1.133). Catalysed by dTDP-4-dehydrorhamnose reductase: SY83_13175, SY83_07095.

GDP-D-Rha biosynthesis, GDP-Man => GDP-D-Rha (module M01018, complete in this genome):
1. GDP-mannose => GDP-4-dehydro-6-deoxy-D-mannose. GDP-mannose <=> GDP-4-dehydro-6-deoxy-D-mannose + H2O (R00888, EC 4.2.1.47). Catalysed by GDPmannose 4,6-dehydratase: SY83_13100.
2. GDP-4-dehydro-6-deoxy-D-mannose => GDP-6-deoxy-D-mannose. GDP-6-deoxy-D-mannose + NAD+ <=> GDP-4-dehydro-6-deoxy-D-mannose + NADH + H+ (R03397, EC 1.1.1.281). Catalysed by GDP-4-dehydro-6-deoxy-D-mannose reductase: SY83_13105. Alternatively: GDP-6-deoxy-D-mannose + NADP+ <=> GDP-4-dehydro-6-deoxy-D-mannose + NADPH + H+ (R03399, EC 1.1.1.281). Catalysed by GDP-4-dehydro-6-deoxy-D-mannose reductase: SY83_13105.

GDP-D-Rha4N biosynthesis, Fru-6P => GDP-D-Rha4N (module M01006, partly present):
1. D-Fructose 6-phosphate => D-Mannose 6-phosphate. D-Mannose 6-phosphate <=> D-Fructose 6-phosphate (R00772, EC 5.3.1.8). Catalysed by mannose-6-phosphate isomerase: SY83_08515.
2. D-Mannose 6-phosphate => D-Mannose 1-phosphate. Reaction R01818. No gene is listed for this step.
3. D-Mannose 1-phosphate <=> GDP-mannose. GTP + D-Mannose 1-phosphate <=> Diphosphate + GDP-mannose (R00885, EC 2.7.7.13). Catalysed by mannose-1-phosphate guanylyltransferase: SY83_08065, SY83_13095, SY83_08990.
4. GDP-mannose => GDP-4-dehydro-6-deoxy-D-mannose. Reaction R00888 (SY83_13100), as in step 1 of module M01018.
5. GDP-4-dehydro-6-deoxy-D-mannose => GDP-4-amino-4,6-dideoxy-alpha-D-mannose. GDP-4-amino-4,6-dideoxy-alpha-D-mannose + 2-Oxoglutarate <=> GDP-4-dehydro-6-deoxy-D-mannose + L-Glutamate (R10460, EC 2.6.1.102). Catalysed by perosamine synthetase: SY83_08905.

Further reactions:
  UDP-N-acetyl-alpha-D-glucosamine => UDP-2-acetamido-2,6-dideoxy-beta-L-arabino-hexos-4-ulose. UDP-N-acetyl-alpha-D-glucosamine <=> UDP-2-acetamido-2,6-dideoxy-beta-L-arabino-hexos-4-ulose + H2O (R09697, EC 4.2.1.115). Catalysed by UDP-N-acetylglucosamine 4,6-dehydratase: SY83_07090.
  UDP-N-acetyl-alpha-D-glucosamine => UDP-2-acetamido-4-dehydro-2,6-dideoxyglucose. UDP-N-acetyl-alpha-D-glucosamine <=> UDP-2-acetamido-4-dehydro-2,6-dideoxyglucose + H2O (R10266, EC 4.2.1.135). Catalysed by UDP-N-acetylglucosamine 4,6-dehydratase: SY83_08220.
  UDP-glucose => UDP-glucuronate. UDP-glucose + H2O + 2 NAD+ <=> UDP-glucuronate + 2 NADH + 2 H+ (R00286, EC 1.1.1.22). Catalysed by UDPglucose 6-dehydrogenase: SY83_08150, SY83_12840.
  UDP-N-acetyl-alpha-D-glucosamine <=> UDP-N-acetyl-D-mannosamine (R00420, EC 5.1.3.14). Catalysed by UDP-N-acetylglucosamine 2-epimerase (non-hydrolysing): SY83_10690, SY83_07085.
  D-Glucose 1-phosphate <=> UDP-glucose. UTP + D-Glucose 1-phosphate <=> Diphosphate + UDP-glucose (R00289, EC 2.7.7.9). Catalysed by UTP--glucose-1-phosphate uridylyltransferase: SY83_09025, SY83_15590.
  N-Acetyl-alpha-D-glucosamine 1-phosphate => UDP-N-acetyl-alpha-D-glucosamine. UTP + N-Acetyl-alpha-D-glucosamine 1-phosphate <=> Diphosphate + UDP-N-acetyl-alpha-D-glucosamine (R00416, EC 2.7.7.23). Catalysed by bifunctional UDP-N-acetylglucosamine pyrophosphorylase / glucosamine-1-phosphate N-acetyltransferase: glmU (SY83_06520).

Other genes on the map:
  SY83_12650: UDP-glucose 4-epimerase [K01784; EC 5.1.3.2]
  SY83_08170: UDP-galactose-4-epimerase [K01784; EC 5.1.3.2]
  SY83_07075: UDP-glucose 4-epimerase [K01784; EC 5.1.3.2]
  SY83_02705: capsular biosynthesis protein CpsI [K08679; EC 5.1.3.6]

Compounds on the reference map, across all species:
UDP-glucose; UDP-N-acetyl-alpha-D-glucosamine; UDP-alpha-D-galactose; D-Fructose 6-phosphate; GDP-mannose; D-Glucose 1-phosphate; CMP-N-acetylneuraminate; UDP-glucuronate; UDP-N-acetyl-D-galactosamine; N-Acetylneuraminate; D-Mannose 6-phosphate; GDP-L-fucose; CDP-glucose; UDP-D-galacturonate; D-Mannose 1-phosphate; N-Acetyl-D-mannosamine; dTDP-4-dehydro-beta-L-rhamnose; dTDP-glucose; UDP-N-acetyl-D-mannosamine; CDP-4-dehydro-6-deoxy-D-glucose; GDP-4-dehydro-6-deoxy-D-mannose; CDP-abequose; UDP-L-iduronate; GDP-6-deoxy-D-talose; GDP-6-deoxy-D-mannose; dTDP-6-deoxy-beta-L-talose; dTDP-L-rhamnose; CDP-3,6-dideoxy-D-glucose; CDP-3,6-dideoxy-D-mannose; UDP-alpha-D-galactofuranose; dTDP-4-amino-4,6-dideoxy-D-glucose; CDP-4-dehydro-3,6-dideoxy-D-glucose; dTDP-4-amino-4,6-dideoxy-D-galactose; N-Acetyl-alpha-D-glucosamine 1-phosphate; UDP-N-acetyl-2-amino-2-deoxy-D-glucuronate; UDP-2-acetamido-4-dehydro-2,6-dideoxyglucose; UDP-2-acetamido-4-amino-2,4,6-trideoxy-alpha-D-glucose; dTDP-4-acetamido-4,6-dideoxy-D-glucose; UDP-N-acetyl-D-mannosaminouronate; dTDP-D-fucose; dTDP-4-oxo-6-deoxy-D-glucose; dTDP-3-oxo-6-deoxy-D-glucose; dTDP-3-amino-3,6-dideoxy-D-glucose; UDP-N-acetyl-D-galactosaminuronic acid; CDP-4-dehydro-3,6-dideoxy-D-glucose epimer; CDP-ascarylose; UDP-2,3-diacetamido-2,3-dideoxy-alpha-D-glucuronate; UDP-2,3-diacetamido-2,3-dideoxy-alpha-D-mannuronate; UDP-2-acetamido-2,6-dideoxy-beta-L-arabino-hexos-4-ulose; dTDP-3-amino-3,6-dideoxy-alpha-D-galactopyranose; dTDP-3-dehydro-6-deoxy-alpha-D-galactopyranose; UDP-4-amino-4,6-dideoxy-N-acetyl-beta-L-altrosamine; UDP-2,4-bis(acetamido)-2,4,6-trideoxy-beta-L-altropyranose; 2,4-Bis(acetamido)-2,4,6-trideoxy-beta-L-altropyranose; Pseudaminic acid; CMP-pseudaminic acid; dTDP-3-acetamido-3,6-dideoxy-alpha-D-galactopyranose; UDP-2-acetamido-3-amino-2,3-dideoxy-alpha-D-glucuronate; UDP-2-acetamido-2-deoxy-alpha-D-ribo-hex-3-uluronate; dTDP-4-acetamido-4,6-dideoxy-alpha-D-galactose; GDP-4-dehydro-3,6-dideoxy-alpha-D-mannose; GDP-beta-L-colitose; GDP-4-amino-4,6-dideoxy-alpha-D-mannose; GDP-4-acetamido-4,6-dideoxy-alpha-D-mannose; dTDP-alpha-D-fucofuranose; UDP-2-acetamido-2,6-dideoxy-beta-L-talose; UDP-2-acetamido-2,6-dideoxy-beta-L-lyxo-4-hexulose; UDP-N-acetyl-beta-L-fucosamine; UDP-2-acetamido-2-deoxy-alpha-D-galacturonamide; UDP-2,3-dideoxy-2-acetamido-3-acetamidino-alpha-D-mannuronic acid; UDP-2-acetamido-4-(D-alanylamino)-2,4,6-trideoxy-alpha-D-glucopyranose; UDP-2-acetamido-4-(D-alanylamino)-2,4,6-trideoxy-alpha-D-mannopyranose; 2-Acetamido-4-(D-alanylamino)-2,4,6-trideoxy-D-mannopyranose; 5-N-Acetyl-7-N-(D-alanyl)-legionaminic acid; CMP-5-N-acetyl-7-N-(D-alanyl)-legionaminic acid; UDP-2,4-diacetamido-2,4,6-trideoxy-beta-L-idose; UDP-2,4-diacetamido-2,4,6-trideoxy-beta-L-gulose; 2,4-Diacetamido-2,4,6-trideoxy-beta-L-gulose; 5,7-Diacetamido-3,5,7,9-tetradeoxy-L-glycero-D-galacto-non-2-ulosonic acid; CMP-5,7-diacetamido-3,5,7,9-tetradeoxy-L-glycero-D-galacto-non-2-ulosonic acid; dTDP-3-acetamido-3,6-dideoxy-alpha-D-glucose; UDP-2-acetamido-2,6-dideoxy-beta-L-mannose; UDP-2-acetamido-2,6-dideoxy-beta-L-glucose; UDP-2-acetamido-2,6-dideoxy-alpha-D-galactose; UDP-2-acetamido-2,6-dideoxy-alpha-D-glucose; UDP-2,6-dideoxy-2-acetamidino-beta-L-galactose; UDP-4-amino-4,6-dideoxy-N-acetyl-beta-L-idosamine; GDP-N-formyl-alpha-D-perosamine; UDP-2-acetamido-4-amino-2,4,6-trideoxy-D-galactose; UDP-2-acetamido-2-deoxy-L-altruronic acid

Modules complete in this genome:
  dTDP-L-Rha biosynthesis, Glc-1P => dTDP-L-Rha (M00793)
  GDP-D-Rha biosynthesis, GDP-Man => GDP-D-Rha (M01018)

Related pathways:
  Amino sugar and nucleotide sugar metabolism
